A KEGG organism pathway
Organism: Vibrio cholerae O1 O395 (Prokaryotes > Bacteria > other Gammaproteobacteria > Vibrio)
Derived from the reference map by orthology, which does not show that the pathway is active here.

Reaction sequence 1
Step 1: D-Erythrose 4-phosphate <=> 4-Phospho-D-erythronate. D-Erythrose 4-phosphate + NAD+ + H2O <=> 4-Phospho-D-erythronate + NADH + H+ (R01825, EC 1.2.1.72). Catalysed by D-erythrose 4-phosphate dehydrogenase: epd (VC0395_A0029).
Step 2: 4-Phospho-D-erythronate <=> 2-Oxo-3-hydroxy-4-phosphobutanoate. 4-Phospho-D-erythronate + NAD+ <=> 2-Oxo-3-hydroxy-4-phosphobutanoate + NADH + H+ (R04210, EC 1.1.1.290). Catalysed by erythronate-4-phosphate dehydrogenase: pdxB (VC0395_A1692).
Step 3: 2-Oxo-3-hydroxy-4-phosphobutanoate <=> O-Phospho-4-hydroxy-L-threonine. O-Phospho-4-hydroxy-L-threonine + 2-Oxoglutarate <=> 2-Oxo-3-hydroxy-4-phosphobutanoate + L-Glutamate (R05085, EC 2.6.1.52). Catalysed by phosphoserine aminotransferase: serC (VC0395_A0728).
Step 4: O-Phospho-4-hydroxy-L-threonine => 2-Amino-3-oxo-4-phosphonooxybutyrate. O-Phospho-4-hydroxy-L-threonine + NAD+ <=> 2-Amino-3-oxo-4-phosphonooxybutyrate + NADH + H+ (R05681, EC 1.1.1.262). Catalysed by 4-hydroxythreonine-4-phosphate dehydrogenase: pdxA (VC0395_A2862).
Step 5: 2-Amino-3-oxo-4-phosphonooxybutyrate => 3-Amino-2-oxopropyl phosphate. 2-Amino-3-oxo-4-phosphonooxybutyrate <=> 3-Amino-2-oxopropyl phosphate + CO2 (R07406, EC 1.1.1.262). Catalysed by 4-hydroxythreonine-4-phosphate dehydrogenase: pdxA.
Step 6: 3-Amino-2-oxopropyl phosphate => Pyridoxine phosphate. 3-Amino-2-oxopropyl phosphate + 1-Deoxy-D-xylulose 5-phosphate <=> Pyridoxine phosphate + Orthophosphate + 2 H2O (R05838, EC 2.6.99.2). Catalysed by pyridoxine 5-phosphate synthase: pdxJ (VC0395_A2036).
Step 7: Pyridoxine phosphate => Pyridoxal phosphate. Pyridoxine phosphate + Oxygen <=> Hydrogen peroxide + Pyridoxal phosphate (R00278, EC 1.4.3.5). Catalysed by pyridoxamine 5'-phosphate oxidase: pdxH (VC0395_0163).

Further reactions
O-Phospho-4-hydroxy-L-threonine => 4-Hydroxy-L-threonine. O-Phospho-4-hydroxy-L-threonine + H2O <=> 4-Hydroxy-L-threonine + Orthophosphate (R05086, EC 4.2.3.1). Catalysed by threonine synthase: thrC (VC0395_A1941).
Pyridoxine <=> Pyridoxal. Pyridoxine + Oxygen <=> Pyridoxal + Hydrogen peroxide (R01711, EC 1.4.3.5). Catalysed by pyridoxamine 5'-phosphate oxidase: pdxH.
Pyridoxamine phosphate => Pyridoxal phosphate. Pyridoxamine phosphate + H2O + Oxygen <=> Pyridoxal phosphate + Ammonia + Hydrogen peroxide (R00277, EC 1.4.3.5). Catalysed by pyridoxamine 5'-phosphate oxidase: pdxH.
Pyridoxamine <=> Pyridoxal. Pyridoxamine + H2O + Oxygen <=> Pyridoxal + Ammonia + Hydrogen peroxide (R01710, EC 1.4.3.5). Catalysed by pyridoxamine 5'-phosphate oxidase: pdxH.

This pathway is Vitamin B6 metabolism - Vibrio cholerae O1 O395.
KEGG pathway vco00750
Class: Metabolism > Metabolism of cofactors and vitamins

Modules complete in this genome
Pyridoxal phosphate biosynthesis, erythrose-4P => pyridoxal-P (M00124)
